AMP biosynthesis via de novo pathway in Chitinophaga dinghuensis

Class: Purine metabolism. Proteins placed by automatic annotation (unreviewed entries).

Sub-pathway: AMP from IMP
Step 1 of 2: adenylosuccinate synthase (EC 6.3.4.4). Genes: purA (CLV59_111121, A0A327VIS9)
  IMP + L-aspartate + GTP = N(6)-(1,2-dicarboxyethyl)-AMP + GDP + phosphate + 2 H(+) [RHEA:15753]
Step 2 of 2: adenylosuccinate lyase (EC 4.3.2.2). Genes: CLV59_106371 (A0A327VVR1)
  (2S)-2-[5-amino-1-(5-phospho-beta-D-ribosyl)imidazole-4-carboxamido]succinate = 5-amino-1-(5-phospho-beta-D-ribosyl)imidazole-4-carboxamide + fumarate [RHEA:23920]
  N(6)-(1,2-dicarboxyethyl)-AMP = fumarate + AMP [RHEA:16853]
